Pathway: Novobiocin biosynthesis - Polaribacter vadi
KEGG pathway pob00401
Organism: Polaribacter vadi (Prokaryotes > Bacteria > Bacteroidota > Polaribacter)
Genes are placed on KEGG's reference pathway by orthology. The organism may not use every step.
Class: Metabolism > Biosynthesis of other secondary metabolites

[Reactions]
  L-Tyrosine <=> 3-(4-Hydroxyphenyl)pyruvate. L-Tyrosine + 2-Oxoglutarate <=> 3-(4-Hydroxyphenyl)pyruvate + L-Glutamate (R00734, EC 2.6.1.1, 2.6.1.9). Catalysed by aspartate aminotransferase: LPB03_04355, LPB03_14680; histidinol-phosphate aminotransferase: LPB03_01025.
  Prephenate => 3-(4-Hydroxyphenyl)pyruvate. Prephenate + NAD+ <=> 3-(4-Hydroxyphenyl)pyruvate + CO2 + NADH + H+ (R01728, EC 1.3.1.12). Catalysed by prephenate dehydrogenase: LPB03_14185.
